Thiamine metabolism in Sinorhizobium americanum
Subsystem of KBase model GCF_001889105.1, a genome-scale metabolic model of Sinorhizobium americanum. It holds 7 reactions and 6 genes.
The model file names no subsystems; reactions are grouped by the subsystem or pathway that their identifiers have in BiGG, VMH, KEGG or MetaCyc, so a group may be only a fragment of its pathway.

1. ATP:4-amino-5-hydroxymethyl-2-methylpyrimidine 5-phosphotransferase (rxn02484_c0), EC 2.7.1.49
   ATP + Toxopyrimidine <-> ADP + H+ + 4-Amino-5-phosphomethyl-2-methylpyrimidine  (cytosol)
   Genes: SAMCFNEI73_RS27750

2. ATP:4-amino-2-methyl-5-phosphomethylpyrimidine phosphotransferase (rxn03108_c0), EC 2.7.4.7
   ATP + H+ + 4-Amino-5-phosphomethyl-2-methylpyrimidine <-> ADP + 4-Amino-2-methyl-5-diphosphomethylpyrimidine  (cytosol)
   Genes: SAMCFNEI73_RS27750

3. 2-methyl-4-amino-5-hydroxymethylpyrimidine-diphosphate:4-methyl-5-(2-phosphoethyl)-thiazole 2-methyl-4-aminopyridine-5-methenyltransferase (rxn02305_c0), EC 2.5.1.3
   4-Methyl-5--2-phosphoethyl-thiazole + 4-Amino-2-methyl-5-diphosphomethylpyrimidine <-> PPi + Thiamine phosphate  (cytosol)
   Genes: SAMCFNEI73_RS31220

4. ATP:thiamin-phosphate phosphotransferase (rxn00438_c0), EC 2.7.4.16
   ATP + H+ + Thiamine phosphate -> ADP + TPP  (cytosol)

5. ATP:thiamine diphosphotransferase (rxn00440_c0), EC 2.7.6.2
   ATP + Thiamin <-> AMP + TPP + H+  (cytosol)
   Genes: SAMCFNEI73_RS17375

6. glycine oxidase (rxn07295_c0), EC 1.4.3.19
   Glycine -> 3 H+ + Iminoglycine  (cytosol)
   Genes: SAMCFNEI73_RS13135 and SAMCFNEI73_RS31205

7. 1-Deoxy-D-xylulose-5-phosphate pyruvate-lyase (carboxylating) (rxn03909_c0), EC 2.2.1.7
   Pyruvate + H+ + Glyceraldehyde3-phosphate -> CO2 + 1-deoxy-D-xylulose5-phosphate  (cytosol)
   Genes: SAMCFNEI73_RS04425